Protein homeostasis > ubiquitin-proteasome system > ubiquitin-fold protein conjugation > ubiquitin conjugation (ubiquitylation) > ubiquitin-ligase E3 activities > RING-domain E3 ligase activities > RING-H2-class ligase activities
Micromonas commoda, MapMan bin assignment (PLAZA 5.0)

Identifier: 19.2.2.1.4.3.3
Parent bin: Protein homeostasis > ubiquitin-proteasome system > ubiquitin-fold protein conjugation > ubiquitin conjugation (ubiquitylation) > ubiquitin-ligase E3 activities > RING-domain E3 ligase activities
Child terms with annotated genes: Protein homeostasis > ubiquitin-proteasome system > ubiquitin-fold protein conjugation > ubiquitin conjugation (ubiquitylation) > ubiquitin-ligase E3 activities > RING-domain E3 ligase activities > RING-H2-class ligase activities > CTL-subclass ligase (1); Protein homeostasis > ubiquitin-proteasome system > ubiquitin-fold protein conjugation > ubiquitin conjugation (ubiquitylation) > ubiquitin-ligase E3 activities > RING-domain E3 ligase activities > RING-H2-class ligase activities > ubiquitin protein ligase (BRIZ) (1)

Protein homeostasis > ubiquitin-proteasome system > ubiquitin-fold protein conjugation > ubiquitin conjugation (ubiquitylation) > ubiquitin-ligase E3 activities > RING-domain E3 ligase activities > RING-H2-class ligase activities > CTL-subclass ligase (1):
MCO13G497

Protein homeostasis > ubiquitin-proteasome system > ubiquitin-fold protein conjugation > ubiquitin conjugation (ubiquitylation) > ubiquitin-ligase E3 activities > RING-domain E3 ligase activities > RING-H2-class ligase activities > ubiquitin protein ligase (BRIZ) (1):
- MCO01G143
